One subsystem of Lactobacillus aviarius subsp. araffinosus DSM 20653 (Tjmoutinho/Lactobacillus), a genome-scale metabolic model of Ligilactobacillus araffinosus DSM 20653: 3 reactions and 2 genes.
The model file names no subsystems; reactions are grouped by the subsystem or pathway that their identifiers have in BiGG, VMH, KEGG or MetaCyc, so a group may be only a fragment of its pathway.

1. D-ribulose 5-phosphate formate-lyase (L-3,4-dihydroxybutan-2-one 4-phosphate-forming), EC 4.1.99.12
   D-Ribulose5-phosphate => Formate + H+ + 3-4-dihydroxy-2-butanone4-phosphate  (cytosol)
   Genes: 1423820_._4_._peg_._1286

2. ATP:riboflavin 5'-phosphotransferase, EC 2.7.1.26
   ATP + Riboflavin <=> ADP + FMN + H+  (cytosol)
   Genes: 1423820_._4_._peg_._733 and 1423820_._4_._peg_._733

3. ATP:FMN adenylyltransferase, EC 2.7.7.2
   ATP + FMN => PPi + FAD  (cytosol)
   Genes: 1423820_._4_._peg_._733 and 1423820_._4_._peg_._733

Genes: 1423820_._4_._peg_._1286, 1423820_._4_._peg_._733

Subsystem: Riboflavin metabolism